L-rhamnose metabolism in Niveispirillum lacus

Class: Carbohydrate metabolism. Proteins placed by automatic annotation (unreviewed entries).

Member: L-rhamnose mutarotase (EC 5.1.3.32). Genes: rhaM (CHU95_19735, A0A255YQ86)
  alpha-L-rhamnose = beta-L-rhamnose [RHEA:25584]
